Organism: Sphingobium ummariense RL-3. Proteins placed by automatic annotation (unreviewed entries).

Sub-pathway: 7,8-dihydroneopterin triphosphate from GTP
Step 1 of 1: GTP cyclohydrolase I (EC 3.5.4.16). Genes: folE (M529_14890, T0J3E7)
  GTP + H2O = 7,8-dihydroneopterin 3'-triphosphate + formate + H(+) [RHEA:17473]

Pathway: 7,8-dihydroneopterin triphosphate biosynthesis (cofactor biosynthesis) in Sphingobium ummariense RL-3.
